A KEGG organism pathway
Organism: Leucobacter luti (Prokaryotes > Bacteria > Actinomycetota > Leucobacter)
Genes are placed on KEGG's reference pathway by orthology. The organism may not use every step.

Genes:
K1X41_12580: DNA-directed RNA polymerase subunit beta [K03043; EC 2.7.7.6]
K1X41_12585: DNA-directed RNA polymerase subunit beta' [K03046; EC 2.7.7.6]
K1X41_12790: DNA-directed RNA polymerase subunit alpha [K03040; EC 2.7.7.6]
rpoZ (K1X41_02625): DNA-directed RNA polymerase subunit omega [K03060; EC 2.7.7.6]

The pathway described above: RNA polymerase - Leucobacter luti
KEGG pathway llut03020
Class: Genetic Information Processing > Transcription
